Regulon: 676719324 targets (part 1 of 3)
Species: Sisymbrium irio
Database: PlantRegMap
Method: promoter scan with the factor's binding motif, no further support

Genes with the motif in their promoter (6903):
676764648 676715252 676754194 676707762 676768538 676738778 676755870 676755306 676720526 676773230 676749662 676709692 676762948 676782070 676730696 676731432 676733626 676737120 676746210 676773452 676782438 676780754 676713504 676777532 676725636
676731424 676700030 676780866 676757498 676749094 676770586 676764792 676775956 676775562 676719880 676785608 676784008 676716980 676733386 676792474 676790870 676715278 676763918 676765268 676711550 676731720 676758224 676792744 676705054 676717860
676753492 676743086 676792582 676791260 676733954 676753086 676736678 676736666 676775426 676734680 676788168 676757680 676759932 676748516 676765130 676711040 676775658 676720262 676740890 676736242 676730354 676707430 676767352 676706366 676775290
676780840 676749436 676777962 676758892 676736040 676763260 676749960 676794048 676787476 676761984 676759418 676774320 676787590 676722790 676755280 676751556 676762154 676791734 676712048 676713808 676726082 676775070 676763620 676727982 676734086
676745114 676774596 676781354 676731076 676726636 676778890 676753144 676768848 676725746 676703568 676716602 676698804 676741458 676698426 676761468 676737310 676745450 676780988 676735658 676749092 676704218 676789106 676718396 676723528 676781224
676700854 676761196 676767108 676791440 676713400 676744444 676752866 676747580 676743356 676792734 676746896 676794786 676789802 676747638 676713638 676701236 676784408 676788438 676737008 676713060 676729286 676765698 676772746 676749140 676753482
676760840 676703678 676733562 676771422 676733170 676754998 676786704 676792966 676730822 676724706 676760192 676763638 676706648 676771820 676721990 676791654 676723628 676748580 676729156 676763208 676777842 676749890 676729600 676725792 676780264
676762556 676703246 676759544 676727550 676724112 676766828 676741958 676786018 676725738 676747274 676729726 676787090 676718816 676774662 676757300 676771412 676786368 676756502 676744288 676758412 676726302 676761282 676739864 676723986 676715544
676772570 676744478 676775048 676791618 676751716 676733234 676794214 676729584 676785872 676780482 676725504 676746502 676778242 676751328 676742626 676708916 676714192 676729140 676699548 676784384 676791124 676760560 676754016 676720504 676722140
676782916 676784320 676791094 676771110 676710568 676764886 676787072 676777994 676746614 676750586 676728338 676784920 676765070 676764318 676711914 676731506 676774068 676763224 676733128 676731472 676763426 676770728 676727754 676719964 676703248
676767188 676752864 676739308 676730572 676730082 676721212 676721296 676758190 676747996 676720374 676764356 676732758 676789552 676739682 676742878 676775498 676708752 676759982 676730476 676730786 676773140 676724502 676760720 676749840 676709796
676729940 676734788 676765004 676794094 676735380 676703400 676721586 676708806 676761492 676739422 676774788 676794570 676745856 676717310 676722542 676701806 676737398 676759472 676789740 676703818 676764642 676725890 676705096 676786702 676778916
676756822 676738464 676781226 676713238 676772162 676793980 676762682 676722178 676728874 676723338 676726068 676794134 676733454 676731648 676737368 676761704 676774528 676750340 676707172 676766912 676757906 676704580 676740518 676783014 676775994
676728594 676745146 676713916 676785252 676707178 676746950 676712696 676736268 676721182 676725934 676779190 676749342 676757222 676763006 676761392 676736608 676745110 676731598 676788888 676794740 676717234 676792420 676757160 676723184 676727584
676792970 676724634 676766390 676776814 676749128 676701106 676760034 676778462 676728080 676723728 676766572 676792228 676789878 676732470 676730190 676737484 676780420 676710690 676744994 676790770 676744168 676749862 676782290 676752516 676775024
676740110 676746996 676764034 676712734 676737758 676769186 676714330 676739892 676755718 676738024 676789494 676711498 676726498 676755702 676747044 676740034 676793672 676711250 676753826 676732818 676738180 676789170 676738282 676719302 676754818
676746808 676697674 676742776 676770908 676751060 676741542 676748112 676778934 676750006 676782236 676754566 676716658 676759322 676770508 676775974 676706174 676766296 676771602 676746132 676726022 676786180 676772932 676781544 676738168 676794278
676749106 676728432 676739722 676726876 676780044 676746674 676762780 676754364 676729472 676771886 676721416 676702422 676703942 676774112 676724174 676745996 676715800 676784004 676771676 676737154 676765440 676762938 676724594 676705140 676744098
676751098 676765104 676722430 676723742 676791436 676741410 676719146 676755048 676774398 676776046 676701438 676751312 676728776 676749618 676788248 676720288 676765448 676719010 676789892 676717432 676755338 676714782 676744700 676758834 676783922
676762824 676702116 676733076 676782718 676704544 676706274 676728212 676702352 676794558 676721982 676702850 676783118 676724994 676746692 676753310 676722748 676756618 676748098 676749894 676772350 676721776 676741656 676770826 676789498 676781758
676791904 676753862 676758558 676737672 676760268 676784376 676716272 676784612 676733326 676697582 676713366 676732502 676774470 676781912 676737800 676700762 676704404 676730396 676761202 676786322 676718776 676701016 676716900 676771552 676717810
676747724 676777564 676787446 676718068 676718006 676764412 676741978 676767456 676714006 676770696 676737682 676760590 676710420 676778478 676776252 676737982 676728678 676761864 676739888 676735608 676718812 676767666 676708732 676720710 676716196
676788972 676772444 676780032 676722630 676711202 676704312 676756418 676710752 676747064 676703986 676775324 676765214 676725622 676704546 676713764 676728762 676787966 676700328 676741452 676729276 676746736 676787166 676733384 676774376 676746570
676773862 676785786 676714094 676733576 676721300 676697640 676731778 676748228 676713770 676786834 676757296 676791032 676721042 676737430 676721420 676789930 676750768 676792708 676718730 676755606 676723690 676722048 676749410 676737376 676792098
676734692 676731632 676773954 676745628 676751442 676735566 676763544 676746124 676731592 676751484 676752244 676752330 676759034 676707456 676789548 676736676 676751324 676710646 676769720 676726762 676709786 676740938 676727412 676725336 676775878
676747968 676770498 676736146 676783342 676726954 676793246 676715622 676698144 676738698 676752196 676733366 676768582 676742716 676723636 676747498 676739658 676724856 676719750 676754846 676738470 676748940 676773314 676736094 676750468 676774024
676762650 676759260 676738444 676760512 676715650 676749946 676737796 676722738 676768070 676785228 676735524 676764286 676749246 676774352 676709360 676703160 676747584 676790942 676707954 676786870 676739906 676779480 676793742 676753216 676738796
676727732 676776036 676719904 676705322 676709896 676777494 676782462 676730632 676718970 676721642 676736934 676759500 676711190 676786872 676736602 676698454 676733352 676767938 676784662 676762940 676782262 676717434 676732804 676773012 676713076
676728142 676720556 676734274 676762114 676732050 676712348 676751482 676732022 676734704 676734996 676725886 676735576 676775832 676761412 676705098 676765564 676722560 676741418 676755290 676718258 676717170 676792066 676792600 676759118 676773734
676712678 676751002 676789162 676756272 676741648 676788968 676790112 676746952 676792336 676717300 676786114 676739614 676700224 676756406 676745208 676785614 676722716 676785678 676729352 676725246 676732194 676738174 676751090 676743752 676731772
676763982 676713776 676781202 676747224 676788962 676714964 676746086 676763936 676731732 676789748 676741784 676733502 676782224 676708218 676718158 676780932 676735246 676715288 676778238 676705402 676771764 676788122 676729100 676730438 676722778
676730988 676788384 676701328 676752414 676790028 676759696 676752042 676712088 676768522 676713802 676725902 676780886 676755366 676771614 676707754 676760340 676779914 676716422 676752186 676775736 676709370 676716132 676740540 676759810 676739680
676745428 676701944 676787528 676785408 676758394 676753000 676712840 676718804 676740066 676777546 676777170 676749546 676779550 676788584 676703794 676750624 676789472 676697210 676707562 676787952 676751144 676738880 676789904 676765206 676725394
676721400 676734572 676758522 676709104 676760664 676777956 676738762 676719706 676761888 676773218 676711892 676751202 676740140 676780078 676752424 676769632 676775664 676754604 676717920 676748160 676738650 676790130 676716824 676711536 676763438
676737320 676726020 676784462 676769354 676761918 676706498 676785522 676722480 676740446 676794530 676779602 676792114 676777466 676727416 676751192 676714184 676709702 676722104 676710480 676718314 676791442 676778900 676778130 676765456 676714258
676795030 676775618 676781980 676754056 676747060 676783536 676727358 676722074 676755940 676763390 676779310 676794142 676700616 676723524 676756344 676751246 676734608 676721590 676781956 676771398 676711470 676741576 676773680 676787722 676790470
676725612 676726612 676709588 676757696 676730766 676775884 676715726 676728308 676720618 676760114 676785564 676724216 676722662 676724766 676744506 676739718 676762848 676751368 676742332 676758928 676708546 676792502 676738528 676716628 676772424
676700946 676734570 676742988 676723388 676781298 676722176 676745178 676727612 676699774 676769210 676748140 676699602 676759256 676711150 676734320 676752342 676759528 676717750 676747678 676715268 676742430 676752514 676730062 676747654 676716342
676757746 676790340 676743318 676756178 676742808 676790120 676721736 676788762 676695616 676745656 676770800 676721024 676790210 676707780 676793974 676748906 676744570 676733606 676703038 676761600 676753682 676719468 676719526 676753060 676732234
676752686 676758316 676719798 676784524 676786362 676704510 676718646 676758966 676717918 676785186 676737670 676709872 676740194 676731450 676769252 676788948 676790652 676717742 676709818 676696974 676743984 676740556 676706674 676769948 676716396
676778418 676707790 676735152 676724728 676771772 676752876 676747598 676754036 676716818 676723306 676764338 676722302 676731006 676783420 676776750 676763490 676785568 676792682 676778822 676737614 676741658 676766638 676780952 676708966 676724340
676775950 676712276 676773464 676697870 676751776 676771750 676701304 676760228 676706432 676709120 676784696 676717730 676706120 676790730 676753276 676765118 676778436 676751842 676777430 676699912 676715502 676715354 676701740 676719570 676774494
676747554 676715786 676713668 676772362 676741348 676758894 676766850 676772800 676722616 676723376 676769950 676753688 676785098 676724678 676714942 676757764 676701876 676788342 676714068 676731196 676700142 676714880 676750460 676780774 676792390
676716274 676738150 676748868 676722510 676768390 676769498 676788702 676776100 676739498 676747242 676726492 676770398 676784136 676731744 676697742 676710710 676752488 676783352 676788710 676721166 676767586 676788700 676743168 676746918 676717836
676739492 676729608 676785822 676761902 676716694 676750920 676706312 676789648 676710688 676718018 676785194 676766854 676781426 676793480 676783398 676757778 676735502 676794236 676764532 676784410 676766516 676769742 676716998 676705890 676720070
676762076 676724212 676773122 676730078 676790820 676772726 676759682 676711032 676777670 676749858 676719312 676727404 676788632 676721854 676784372 676749282 676785518 676794704 676747652 676787602 676716114 676759388 676782642 676779636 676746328
676723302 676791458 676725800 676770444 676774472 676779312 676782918 676780980 676792534 676774690 676711820 676786578 676735912 676744956 676765358 676781788 676734618 676741896 676759774 676711850 676755426 676767552 676786176 676729450 676712682
676746522 676743502 676750302 676766068 676775078 676728602 676745820 676708444 676727444 676717678 676783846 676791830 676709102 676763458 676744088 676708232 676727890 676720142 676778090 676716842 676714748 676742642 676724442 676763132 676791300
676764352 676725812 676700282 676734556 676741812 676713186 676743946 676749218 676740844 676779784 676766362 676777684 676769564 676754430 676715518 676708064 676745308 676751996 676782346 676744816 676793058 676767598 676746062 676753534 676777558
676786446 676789418 676766074 676697096 676740914 676781372 676766602 676750970 676727620 676743930 676765954 676730166 676780164 676759138 676758668 676729334 676775512 676710552 676789828 676734822 676794764 676793422 676739684 676731492 676764466
676706676 676749508 676744092 676762150 676714120 676760408 676713600 676724834 676786750 676782690 676752412 676771524 676758694 676771084 676787638 676765430 676789154 676707402 676755512 676751548 676733190 676713308 676729634 676780428 676761906
676709920 676785582 676756390 676775980 676717760 676709808 676714644 676739232 676706654 676713114 676728750 676774410 676786812 676732894 676734354 676728850 676776914 676773772 676733014 676756512 676726032 676765834 676722206 676734602 676714102
676773864 676711070 676765898 676781122 676773132 676721412 676744686 676721014 676732364 676716288 676762752 676742746 676721622 676794918 676794730 676759046 676790270 676770276 676751104 676793384 676744814 676706320 676735924 676789278 676739972
676784038 676721714 676701940 676739544 676724326 676763602 676701198 676725212 676715688 676777938 676761278 676788028 676792506 676705090 676710910 676765530 676773732 676700322 676743392 676762608 676719856 676751014 676717352 676735480 676713832
676721720 676741916 676732668 676776294 676744400 676751106 676720984 676752426 676787278 676733416 676709538 676744498 676783738 676794324 676713250 676758888 676728586 676776360 676730156 676725382 676744636 676735868 676777204 676717446 676719080
676785868 676712672 676743322 676721934 676716378 676760924 676706318 676790240 676748556 676749724 676741346 676774844 676705180 676704380 676764932 676728788 676732278 676705540 676757812 676746998 676780036 676723902 676698368 676724284 676733358
676751882 676780386 676744564 676782220 676774438 676767130 676776402 676715092 676765398 676717786 676717530 676744370 676787924 676736370 676731348 676733092 676751616 676726964 676779736 676789854 676744628 676738366 676744304 676752234 676766290
676776832 676703790 676793824 676773032 676765584 676779744 676760206 676713696 676724140 676769740 676759460 676712458 676745412 676753658 676761352 676710628 676718960 676758388 676706116 676765728 676776432 676754640 676720140 676746600 676737620
676704392 676751296 676716018 676710090 676777656 676708210 676705680 676785600 676714380 676780360 676751276 676756546 676776592 676714504 676726902 676740682 676745480 676794492 676753716 676766044 676792034 676723150 676740048 676714084 676725352
676748314 676775304 676785188 676712296 676733446 676737548 676740210 676719532 676715532 676782672 676751836 676727016 676762666 676742788 676709140 676787742 676743788 676705918 676730358 676770264 676766604 676780282 676776526 676721520 676700610
676734170 676753520 676794360 676716882 676779868 676707416 676729502 676715474 676754876 676757280 676771438 676751756 676708306 676756284 676752758 676778234 676776620 676746596 676716742 676767558 676740264 676753140 676715452 676752616 676709764
676735764 676711272 676721878 676771752 676789352 676769686 676724520 676751182 676751264 676764292 676789380 676717834 676728760 676758678 676752316 676787226 676696448 676728956 676732932 676712826 676732738 676704390 676757636 676748842 676775422
676743332 676771734 676791864 676777364 676779054 676775164 676741268 676715994 676760614 676717956 676756738 676781410 676784568 676703834 676705340 676704786 676746044 676711650 676710020 676766910 676758216 676732084 676769094 676793584 676751314
676737416 676709904 676782492 676731468 676746050 676754522 676766268 676746982 676714990 676746538 676726308 676708132 676718232 676748982 676717746 676788688 676730436 676705478 676763950 676755682 676777738 676725358 676790764 676727184 676717974
676783248 676721484 676753580 676786100 676760666 676777726 676793396 676752284 676757530 676748380 676786318 676749428 676774608 676786482 676707742 676737970 676736622 676752688 676708406 676784604 676770322 676779762 676711034 676781408 676735660
676762620 676752906 676781302 676735388 676758086 676750720 676766300 676717422 676730670 676766726 676787676 676707944 676780518 676736386 676784082 676705584 676723618 676747390 676765858 676728960 676761172 676703602 676762140 676722494 676794010
676793316 676744716 676772228 676754496 676744500 676782132 676708036 676766784 676752046 676740570 676784528 676726982 676705100 676708180 676793030 676731452 676721992 676727312 676761952 676750880 676772064 676732326 676709900 676727638 676732454
676749976 676744656 676781394 676712270 676759646 676789062 676763050 676748378 676704516 676702312 676779642 676774710 676738782 676756540 676794710 676789016 676729136 676770312 676755962 676781204 676733856 676760026 676724754 676759868 676730948
676756394 676733252 676727844 676771722 676763448 676750524 676753702 676715978 676775068 676702808 676704406 676731860 676783446 676733134 676772382 676781648 676787286 676724608 676733716 676752468 676761276 676708766 676792630 676730970 676788206
676751562 676748948 676741324 676763854 676760436 676774948 676732036 676740924 676747062 676756286 676741834 676792322 676747818 676743506 676713844 676735676 676725084 676738790 676732906 676737448 676714656 676792472 676735214 676722148 676747848
676737782 676755878 676760672 676728332 676768162 676700134 676791812 676757970 676731380 676751416 676708928 676712520 676736618 676744688 676731926 676760682 676723012 676702174 676776958 676738728 676779104 676758744 676702648 676739726 676714530
676707906 676790146 676753692 676740300 676726730 676741354 676749006 676745210 676780666 676737388 676742370 676756590 676756102 676767648 676757450 676762174 676743798 676785890 676719656 676721792 676733258 676769420 676764278 676746946 676728642
676755260 676769422 676790006 676766834 676783604 676775620 676729216 676713014 676727914 676714732 676788052 676770980 676716284 676753506 676790852 676709788 676750054 676717038 676751112 676745810 676760714 676781350 676788364 676780216 676736208
676735506 676730350 676776352 676763194 676743598 676759670 676747542 676741196 676782424 676789508 676759870 676722060 676708484 676697936 676723312 676752344 676710888 676762344 676722098 676770174 676738538 676738884 676793036 676726294 676757740
676771806 676771828 676711806 676724526 676762524 676766526 676733860 676708674 676776760 676725476 676735762 676769380 676728792 676710504 676751646 676758112 676792118 676758436 676726622 676714960 676757338 676722142 676789442 676729618 676751344
676787256 676733868 676742134 676792758 676773060 676755678 676741138 676790910 676738700 676727744 676760458 676734644 676782668 676759344 676712224 676785706 676771176 676732764 676766978 676729534 676714970 676743790 676773286 676754118 676727224
676760628 676765008 676785296 676719464 676739574 676776034 676726720 676790356 676743908 676738410 676737364 676781166 676753722 676706342 676775890 676740760 676752434 676725894 676760304 676774606 676715972 676766356 676781528 676716600 676702988
676707074 676783966 676729904 676716062 676780276 676748566 676726886 676718700 676741126 676767202 676704430 676727296 676728774 676738292 676744756 676779238 676740580 676729380 676758252 676727632 676711624 676730996 676727746 676760746 676734908
676774760 676738374 676794502 676708030 676743180 676767856 676707380 676715112 676714244 676760916 676738242 676792020 676780222 676788928 676771108 676792086 676720934 676778480 676788064 676751492 676717844 676748138 676723262 676752288 676763550
676781832 676783440 676765372 676757830 676724610 676742792 676746966 676710662 676752430 676786216 676729490 676794154 676710748 676754910 676776664 676783430 676717710 676758514 676718736 676752272 676721328 676707484 676771692 676790706 676718086
676736326 676761236 676766578 676792594 676709956 676714696 676717044 676746118 676771902 676723272 676719490 676754764 676792570 676716502 676723480 676773346 676778032 676758334 676774742 676726508 676776566 676775020 676784554 676729346 676736440
676774228 676721540 676763930 676720776 676768172 676746414 676713502 676708858 676714036 676768192 676780418 676790278 676737344 676720510 676735156 676707592 676750434 676749918 676748216 676719384 676784620 676772200 676708808 676716280 676698800
676777120 676749070 676769768 676761556 676741438 676737644 676740142 676787916 676749470 676721214 676715664 676732772 676745548 676778084 676746470 676726396 676756836 676775374 676752076 676766698 676782378 676787350 676697744 676721350 676764720
676786588 676753796 676742696 676788442 676787444 676715704 676732986 676767588 676773108 676725960 676793542 676721366 676747786 676756748 676737724 676726790 676751672 676794924 676766656 676756436 676775986 676727140 676715582 676713146 676715666
676730334 676757444 676734102 676730890 676732014 676754454 676762126 676771488 676757564 676774048 676741684 676717168 676733292 676725384 676727230 676766142 676793466 676792678 676771486 676790738 676760260 676740574 676780554 676713728 676729548
676720924 676781928 676762788 676695164 676786008 676705994 676776582 676752376 676789694 676787538 676792798 676774064 676729416 676777970 676721334 676717146 676779348 676711496 676780442 676743002 676724788 676696424 676718242 676717908 676785862
676751720 676773938 676740418 676752618 676762842 676713818 676740472 676715228 676791982 676764122 676713434 676784724 676755560 676768858 676770716 676735770 676729486 676777952 676741508 676781180 676727770 676762106 676749884 676714374 676707244
676751898 676717808 676774140 676742456 676721688 676756240 676710080 676749118 676749636 676716206 676714332 676784120 676697842 676741562 676716472 676767534 676739496 676748258 676764048 676786968 676758748 676786550 676732460 676721674 676791352
676759584 676737958 676697660 676730626 676714690 676774340 676787198 676762648 676756400 676747516 676707212 676723966 676760204 676770574 676741096 676778608 676788914 676776602 676789084 676720950 676766076 676754914 676723662 676733602 676766066
676698396 676710018 676770214 676749630 676701288 676752416 676743100 676783086 676788296 676714292 676701638 676697490 676756128 676722008 676792030 676713990 676740272 676734414 676766016 676789722 676706554 676749458 676724890 676780960 676747682
676765084 676787880 676759358 676736284 676766958 676746858 676790264 676774936 676763268 676756560 676702416 676711042 676790638 676721120 676786484 676788162 676727138 676755572 676739274 676773216 676711800 676756082 676734006 676733208 676749744
676760300 676794404 676738704 676713522 676790778 676712218 676708114 676727214 676711852 676717228 676736654 676782172 676731462 676749562 676767892 676712352 676748776 676702180 676780242 676782366 676761598 676775074 676768588 676764354 676740000
